MapMan bin: Carbohydrate metabolism > oligosaccharide metabolism > raffinose synthase
Species: Davidia involucrata
Database: MapMan bin assignment (PLAZA 5.0)
Identifier: 3.4.2
Parent bin: Carbohydrate metabolism > oligosaccharide metabolism

Genes assigned to this bin (2):
- Dinv20617
- Dinv33452
